Ubiquinone and other terpenoid-quinone biosynthesis - Candidatus Nitricoxidivorans perseverans
KEGG pathway npv00130
Organism: Candidatus Nitricoxidivorans perseverans (Prokaryotes > Bacteria > Betaproteobacteria > Nitricoxidivorans)
Projected from a reference pathway through KEGG orthologs, so not all of it need apply to this organism.
Class: Metabolism > Metabolism of cofactors and vitamins

Ubiquinone biosynthesis, O2-independent, prokaryotes, chorismate (+ polyprenyl-PP) => ubiquinol (module M00989, complete in this genome):
(1) Chorismate <=> 4-Hydroxybenzoate. 4-Hydroxybenzoate + Pyruvate <=> Chorismate (R01302, EC 4.1.3.40). Catalysed by chorismate lyase: OHM77_06140.
(2) 4-Hydroxybenzoate + all-trans-Polyprenyl diphosphate => 4-Hydroxy-3-polyprenylbenzoate. all-trans-Polyprenyl diphosphate + 4-Hydroxybenzoate <=> 4-Hydroxy-3-polyprenylbenzoate + Diphosphate (R05000, EC 2.5.1.39). Catalysed by 4-hydroxybenzoate polyprenyltransferase: ubiA (OHM77_06895).
(3) 4-Hydroxy-3-polyprenylbenzoate => 2-Polyprenylphenol. 2-Polyprenylphenol + CO2 <=> 4-Hydroxy-3-polyprenylbenzoate (R04985, EC 4.1.1.98). Catalysed by 4-hydroxy-3-polyprenylbenzoate decarboxylase: ubiD (OHM77_06900); flavin prenyltransferase: OHM77_10020.
(4) 2-Polyprenylphenol => 2-Polyprenyl-6-hydroxyphenol. 2-Polyprenylphenol + Prephenate + Acceptor <=> 2-Polyprenyl-6-hydroxyphenol + Phenylpyruvate + CO2 + Reduced acceptor (R13439, EC 1.97.1.15). Catalysed by 2-(all-trans-polyprenyl)phenol 6-hydroxylase (prephenate) UbiU: OHM77_09915; 2-(all-trans-polyprenyl)phenol 6-hydroxylase (prephenate) UbiV: OHM77_09910.
(5) 2-Polyprenyl-6-hydroxyphenol => 2-Polyprenyl-6-methoxyphenol. 2-Polyprenyl-6-hydroxyphenol + S-Adenosyl-L-methionine <=> 2-Polyprenyl-6-methoxyphenol + S-Adenosyl-L-homocysteine (R08769, EC 2.1.1.222). Catalysed by 2-polyprenyl-6-hydroxyphenyl methylase / 3-demethylubiquinone-9 3-methyltransferase: ubiG (OHM77_04375).
(6) 2-Polyprenyl-6-methoxyphenol => 2-Methoxy-6-all-trans-polyprenyl-1,4-benzoquinol. 2-Polyprenyl-6-methoxyphenol + Prephenate + Acceptor <=> 2-Methoxy-6-all-trans-polyprenyl-1,4-benzoquinol + Phenylpyruvate + CO2 + Reduced acceptor (R13440, EC 1.97.1.15). Catalysed by 2-(all-trans-polyprenyl)phenol 6-hydroxylase (prephenate) UbiU: OHM77_09915; 2-(all-trans-polyprenyl)phenol 6-hydroxylase (prephenate) UbiV: OHM77_09910.
(7) 2-Methoxy-6-all-trans-polyprenyl-1,4-benzoquinol => 5-Methoxy-2-methyl-3-(all-trans-polyprenyl)benzene-1,4-diol. S-Adenosyl-L-methionine + 2-Methoxy-6-all-trans-polyprenyl-1,4-benzoquinol <=> S-Adenosyl-L-homocysteine + 5-Methoxy-2-methyl-3-(all-trans-polyprenyl)benzene-1,4-diol (R09737, EC 2.1.1.201). Catalysed by demethylmenaquinone methyltransferase / 2-methoxy-6-polyprenyl-1,4-benzoquinol methylase: OHM77_08125, ubiE (OHM77_09335).
(8) 5-Methoxy-2-methyl-3-(all-trans-polyprenyl)benzene-1,4-diol => 3-Demethylubiquinol. 5-Methoxy-2-methyl-3-(all-trans-polyprenyl)benzene-1,4-diol + Prephenate + Acceptor <=> 3-Demethylubiquinol + Phenylpyruvate + CO2 + Reduced acceptor (R13441, EC 1.97.1.15). Catalysed by 2-(all-trans-polyprenyl)phenol 6-hydroxylase (prephenate) UbiU: OHM77_09915; 2-(all-trans-polyprenyl)phenol 6-hydroxylase (prephenate) UbiV: OHM77_09910.
(9) 3-Demethylubiquinol => Ubiquinol. S-Adenosyl-L-methionine + 3-Demethylubiquinol <=> S-Adenosyl-L-homocysteine + Ubiquinol (R12657, EC 2.1.1.64). Catalysed by 2-polyprenyl-6-hydroxyphenyl methylase / 3-demethylubiquinone-9 3-methyltransferase: ubiG.

Menaquinone biosynthesis, chorismate (+ polyprenyl-PP) => menaquinol (module M00116, partly present):
(1) Chorismate <=> Isochorismate (R01717, EC 5.4.4.2). Catalysed by menaquinone-specific isochorismate synthase: OHM77_10820.
(2) Isochorismate => 2-Succinyl-5-enolpyruvyl-6-hydroxy-3-cyclohexene-1-carboxylate. Isochorismate + 2-Oxoglutarate <=> 2-Succinyl-5-enolpyruvyl-6-hydroxy-3-cyclohexene-1-carboxylate + CO2 (R08165, EC 2.2.1.9). Catalysed by 2-succinyl-5-enolpyruvyl-6-hydroxy-3-cyclohexene-1-carboxylate synthase: menD (OHM77_10815).
(3) 2-Succinyl-5-enolpyruvyl-6-hydroxy-3-cyclohexene-1-carboxylate => (1R,6R)-6-Hydroxy-2-succinylcyclohexa-2,4-diene-1-carboxylate. Reaction R08166. No gene is listed for this step.
(4) (1R,6R)-6-Hydroxy-2-succinylcyclohexa-2,4-diene-1-carboxylate => 2-Succinylbenzoate. 2-Succinylbenzoate + H2O <=> (1R,6R)-6-Hydroxy-2-succinylcyclohexa-2,4-diene-1-carboxylate (R04031, EC 4.2.1.113). Catalysed by o-succinylbenzoate synthase: OHM77_10830.
(5) 2-Succinylbenzoate => 2-Succinylbenzoyl-CoA. ATP + 2-Succinylbenzoate + CoA <=> AMP + Diphosphate + 2-Succinylbenzoyl-CoA (R04030, EC 6.2.1.26). Catalysed by o-succinylbenzoate---CoA ligase: OHM77_10825.
(6) 2-Succinylbenzoyl-CoA <=> 1,4-Dihydroxy-2-naphthoyl-CoA. 2-Succinylbenzoyl-CoA <=> 1,4-Dihydroxy-2-naphthoyl-CoA + H2O (R07263, EC 4.1.3.36). Catalysed by naphthoate synthase: menB (OHM77_11265).
(7) 1,4-Dihydroxy-2-naphthoyl-CoA => 1,4-Dihydroxy-2-naphthoate. Reaction R07262. No gene is listed for this step.
(8) 1,4-Dihydroxy-2-naphthoate + all-trans-Polyprenyl diphosphate => Demethylmenaquinol. all-trans-Polyprenyl diphosphate + 1,4-Dihydroxy-2-naphthoate <=> Demethylmenaquinol + Diphosphate + CO2 (R10757, EC 2.5.1.74). Catalysed by 1,4-dihydroxy-2-naphthoate polyprenyltransferase: OHM77_08130.
(9) Demethylmenaquinol => Menaquinol. Demethylmenaquinol + S-Adenosyl-L-methionine <=> Menaquinol + S-Adenosyl-L-homocysteine (R09736, EC 2.1.1.163). Catalysed by demethylmenaquinone methyltransferase / 2-methoxy-6-polyprenyl-1,4-benzoquinol methylase: OHM77_08125, ubiE.

Further reactions:
- 2-Polyprenyl-6-methoxy-1,4-benzoquinone + S-Adenosyl-L-methionine <=> 2-Polyprenyl-3-methyl-6-methoxy-1,4-benzoquinone + S-Adenosyl-L-homocysteine (R08774). Catalysed by demethylmenaquinone methyltransferase / 2-methoxy-6-polyprenyl-1,4-benzoquinol methylase: OHM77_08125, ubiE.

Other genes on the map:
- OHM77_09905: SCP2 sterol-binding domain-containing protein [K24843]

Modules complete in this genome:
- Ubiquinone biosynthesis, O2-independent, prokaryotes, chorismate (+ polyprenyl-PP) => ubiquinol (M00989)
